Lactose degradation in Companilactobacillus farciminis

Class: Carbohydrate metabolism. Proteins placed by automatic annotation (unreviewed entries).

Sub-pathway: D-galactose 6-phosphate and beta-D-glucose from lactose 6-phosphate
Step 1 of 1: 6-phospho-beta-galactosidase (EC 3.2.1.85). Genes: C5L30_001865 (A0A4R5NC81), lacG (C5L30_001003, A0A4R5NFT3)
  a 6-phospho-beta-D-galactoside + H2O = D-galactose 6-phosphate + an alcohol [RHEA:24568]
